Gut microbiome atlas model msp_1116: Selenocompound metabolism
Organism: unclassified Sutterella (metagenomic species pangenome msp_1116)
3 reactions.
The model file names no subsystems; reactions are grouped by the subsystem or pathway that their identifiers have in BiGG, VMH, KEGG or MetaCyc, so a group may be only a fragment of its pathway.

1. Selenomethionine methanethiol-lyase (deaminating) (rxn03263), EC 4.4.1.11
   H2O + Selenomethionine <-> NH3 + 2-Oxobutyrate + Methaneselenol  (cytosol)

2. Hydrogen selenide:NADP+ oxidoreductase (rxn11571), EC 1.8.1.-
   3 NADPH + 3 H+ + Selenite -> 3 H2O + 3 NADP + Selenide  (cytosol)

3. ATP:selenide, water phosphotransferase (rxn02569), EC 2.7.9.3
   H2O + ATP + Selenide <-> Phosphate + AMP + 2 H+ + Selenophosphate  (cytosol)